Organism: Brachypodium distachyon
Source: MapMan bin assignment (PLAZA 5.0)

Genes assigned to this bin (1):
- LOC100835667 (plant-specific TFIIB-related protein 1)

MapMan bin: RNA biosynthesis > RNA polymerase I-dependent transcription > transcription initiation factor (BRP1)
Identifier: 15.2.2
Parent bin: RNA biosynthesis > RNA polymerase I-dependent transcription
